Nucleotides in Shewanella psychrophila WP2
Subsystem of EMBL GEMs Shewanella psychrophila WP2, a genome-scale metabolic model of Shewanella psychrophila WP2. It holds 3 reactions and 3 genes.
The model file names no subsystems; reactions are grouped by the subsystem or pathway that their identifiers have in BiGG, VMH, KEGG or MetaCyc, so a group may be only a fragment of its pathway.

1. Adenylate kinase
   CMP + CTP <=> 2 CDP  (cytosol)
   Genes: WP_077752083.1

2. Adenylate kinase
   CTP + DCMP <=> CDP + DCDP  (cytosol)
   Genes: WP_077752083.1

3. Sulfate adenylyltransferase, EC 2.7.7.4
   ATP + H+ + Sulfate => Adenosine 5'-phosphosulfate + Diphosphate  (cytosol)
   Genes: WP_077753801.1 and WP_077753803.1